# Polyketide sugar unit biosynthesis - Mycobacterium mantenii
KEGG pathway mman00523
Organism: Mycobacterium mantenii (Prokaryotes > Bacteria > Actinomycetota > Mycobacterium)
The steps and any description are KEGG's general ones. This genome's genes are matched to them by orthology.
Class: Metabolism > Metabolism of terpenoids and polyketides

## dTDP-L-Rha biosynthesis, Glc-1P => dTDP-L-Rha (module M00793, complete in this genome)
1. D-Glucose 1-phosphate => dTDP-glucose. dTTP + D-Glucose 1-phosphate <=> Diphosphate + dTDP-glucose (R02328, EC 2.7.7.24). Catalysed by glucose-1-phosphate thymidylyltransferase: rmlA (MMAN_35440).
2. dTDP-glucose => dTDP-4-oxo-6-deoxy-D-glucose. dTDP-glucose <=> dTDP-4-oxo-6-deoxy-D-glucose + H2O (R06513, EC 4.2.1.46). Catalysed by dTDP-glucose 4,6-dehydratase: rmlB (MMAN_31100).
3. dTDP-4-oxo-6-deoxy-D-glucose <=> dTDP-4-dehydro-beta-L-rhamnose (R06514, EC 5.1.3.13). Catalysed by dTDP-4-dehydrorhamnose 3,5-epimerase: rmlC (MMAN_31110), rfbC (MMAN_53560).
4. dTDP-4-dehydro-beta-L-rhamnose => dTDP-L-rhamnose. dTDP-L-rhamnose + NADP+ <=> dTDP-4-dehydro-beta-L-rhamnose + NADPH + H+ (R02777, EC 1.1.1.133). Catalysed by dTDP-4-dehydrorhamnose reductase: rmlD (MMAN_28940).

## Further reactions
* dTDP-6-deoxy-beta-L-talose <=> dTDP-L-rhamnose (R10279, EC 5.1.3.25). Catalysed by dTDP-L-rhamnose 4-epimerase: MMAN_07410, galE3 (MMAN_33240).

## Compounds on the reference map, across all species
D-Glucose 1-phosphate; dTDP-4-dehydro-beta-L-rhamnose; dTDP-glucose; dTDP-6-deoxy-beta-L-talose; dTDP-L-rhamnose; dTDP-4-amino-4,6-dideoxy-D-glucose; dTDP-D-glucuronate; dTDP-3,4-dioxo-2,6-dideoxy-D-glucose; dTDP-D-fucose; dTDP-4-dimethylamino-4,6-dideoxy-5-C-methyl-D-allose; dTDP-4-oxo-5-C-methyl-L-rhamnose; dTDP-4-amino-4,6-dideoxy-5-C-methyl-D-allose; dTDP-4-oxo-6-deoxy-D-glucose; dTDP-3-oxo-6-deoxy-D-glucose; dTDP-3-oxo-4,6-dideoxy-D-glucose; dTDP-3-amino-3,4,6-trideoxy-D-glucose; dTDP-D-desosamine; dTDP-6-deoxy-D-allose; dTDP-3-methyl-4-oxo-2,6-dideoxy-L-allose; dTDP-L-mycarose; Maltol; dTDP-L-megosamine; dTDP-L-olivose; dTDP-L-oleandrose; dTDP-4-oxo-2,6-dideoxy-D-glucose; dTDP-3-amino-3,6-dideoxy-D-glucose; dTDP-4-oxo-6-deoxy-D-allose; dTDP-4-oxo-2,6-dideoxy-L-mannose; dTDP-4-oxo-2,6-dideoxy-D-allose; dTDP-D-mycaminose; dTDP-3-amino-2,3,6-trideoxy-4-keto-D-glucose; dTDP-5-dimethyl-L-lyxose; dTDP-3-oxo-2,6-dideoxy-D-glucose; dTDP-2,6-dideoxy-D-kanosamine; dTDP-D-angolosamine; dTDP-4-oxo-2,3,6-trideoxy-D-glucose; dTDP-4-amino-2,3,4,6-tetradeoxy-D-glucose; dTDP-D-forosamine; dTDP-3-methyl-4-oxo-2,6-dideoxy-D-glucose; dTDP-3-amino-3,6-dideoxy-alpha-D-galactopyranose; dTDP-3-dimethylamino-3,6-dideoxy-alpha-D-galactopyranose; dTDP-3-dehydro-6-deoxy-alpha-D-galactopyranose; dTDP-3-acetamido-3,6-dideoxy-alpha-D-galactopyranose; dTDP-alpha-D-fucofuranose; dTDP-3-O-methyl-4-oxo-2,6-dideoxy-L-mannose; dTDP-3-N,N-dimethylamino-2,3,6-trideoxy-4-keto-D-glucose; dTDP-3-N,N-dimethylamino-4-oxo-2,3,6-trideoxy-L-allose; dTDP-4-hydroxyamino-4,6-dideoxy-alpha-D-glucose; dTDP-4-deoxy-4-thio-alpha-D-digitoxose; dTDP-3-O-methyl-beta-L-rhamnose; dTDP-4-oxo-alpha-D-xylose; dTDP-4-oxo-2-deoxy-alpha-D-pentos-2-ene; dTDP-4-oxo-2-deoxy-beta-L-xylose; dTDP-4-amino-2,4-dideoxy-beta-L-xylose; dTDP-4-methylamino-2,4-dideoxy-beta-L-xylose; dTDP-4-ethylamino-3-O-methyl-2,4-dideoxy-L-threo-pentopyranose; dTDP-3-methyl-4-oxo-alpha-D-ribopyranose; dTDP-madurosamine

## Modules complete in this genome
* dTDP-L-Rha biosynthesis, Glc-1P => dTDP-L-Rha (M00793)

## Related pathways
* Novobiocin biosynthesis; Amino sugar and nucleotide sugar metabolism; Streptomycin biosynthesis; Biosynthesis of enediyne antibiotics
